MapMan bin: Cell wall organisation > Casparian strip formation > regulatory protein (MYB36)
Species: Oryza brachyantha
Database: MapMan bin assignment (PLAZA 5.0)
Identifier: 21.10.1
Parent bin: Cell wall organisation > Casparian strip formation

Genes assigned to this bin (1):
- LOC102704723 (transcription factor MYB36)
